1,2-propanediol degradation in Singulisphaera acidiphila DSM 18658

Class: Polyol metabolism. Proteins placed by automatic annotation (unreviewed entries).

Member: phosphate propanoyltransferase (EC 2.3.1.222). Genes: Sinac_1775 (L0DBV4)
  propanoyl-CoA + phosphate = propanoyl phosphate + CoA [RHEA:28046]
